A KEGG organism pathway
Organism: Populus alba (white poplar) (Eukaryotes > Plants > Eudicots > Willow family)
The steps and any description are KEGG's general ones. This genome's genes are matched to them by orthology.

Reactions:
  GM1 => GM2. GM1 + H2O <=> GM2 + D-Galactose (R06010, EC 3.2.1.23). Catalysed by beta-galactosidase: 118031010.
  GM2 => GM3. GM2 + H2O <=> GM3 + N-Acetyl-D-galactosamine (R06004, EC 3.2.1.52). Catalysed by hexosaminidase: 118045646, 118055784, 118055785, 118059880.

This pathway is Glycosphingolipid biosynthesis - ganglio series - Populus alba (white poplar).
KEGG pathway palz00604
Class: Metabolism > Glycan biosynthesis and metabolism
